One subsystem of EMBL GEMs Gracilimonas tropica DSM 19535, a genome-scale metabolic model of Gracilimonas tropica DSM 19535: 3 reactions and 3 genes.
The model file names no subsystems; reactions are grouped by the subsystem or pathway that their identifiers have in BiGG, VMH, KEGG or MetaCyc, so a group may be only a fragment of its pathway.

1. Choline dehydrogenase, EC 1.1.1.1
   Choline + Nicotinamide adenine dinucleotide → Betaine aldehyde + H+ + Nicotinamide adenine dinucleotide - reduced  (cytosol)

2. D amino acid oxidase, EC 1.4.3.3
   D-Alanine + H2O + O2 → Hydrogen peroxide + Ammonium + Pyruvate  (cytosol)
   Genes: WP_020403161.1 or WP_020403193.1

3. G glutamyltransferase, EC 2.3.2.2
   L-Alanine + Reduced glutathione → Cys-Gly + 5 L Glutamyl L alanine  (cytosol)
   Genes: WP_020402421.1

Subsystem: Other Amino Acid Metabolism